Purine metabolism - Photobacterium damselae subsp. damselae
KEGG pathway pds00230
Organism: Photobacterium damselae subsp. damselae (Prokaryotes > Bacteria > other Gammaproteobacteria > Photobacterium)
Derived from the reference map by orthology, which does not show that the pathway is active here.
Class: Metabolism > Nucleotide metabolism

De novo purine biosynthesis, PRPP + glutamine => IMP (module M00048, complete in this genome)
(1) 5-Phospho-alpha-D-ribose 1-diphosphate + L-Glutamine => 5-Phosphoribosylamine. 5-Phosphoribosylamine + Diphosphate + L-Glutamate <=> L-Glutamine + 5-Phospho-alpha-D-ribose 1-diphosphate + H2O (R01072, EC 2.4.2.14). Catalysed by amidophosphoribosyltransferase: CAY62_09740.
(2) 5-Phosphoribosylamine => 5'-Phosphoribosylglycinamide. ATP + 5-Phosphoribosylamine + Glycine <=> ADP + Orthophosphate + 5'-Phosphoribosylglycinamide (R04144, EC 6.3.4.13). Catalysed by phosphoribosylamine---glycine ligase: CAY62_00515.
(3) 5'-Phosphoribosylglycinamide => 5'-Phosphoribosyl-N-formylglycinamide. 10-Formyltetrahydrofolate + 5'-Phosphoribosylglycinamide <=> Tetrahydrofolate + 5'-Phosphoribosyl-N-formylglycinamide (R04325, EC 2.1.2.2). Catalysed by phosphoribosylglycinamide formyltransferase 1: CAY62_10815. Alternatively: Formate + ATP + 5'-Phosphoribosylglycinamide <=> ADP + Orthophosphate + 5'-Phosphoribosyl-N-formylglycinamide (R06974, EC 6.3.1.21). Catalysed by phosphoribosylglycinamide formyltransferase 2: CAY62_06890.
(4) 5'-Phosphoribosyl-N-formylglycinamide => 2-(Formamido)-N1-(5'-phosphoribosyl)acetamidine. ATP + 5'-Phosphoribosyl-N-formylglycinamide + L-Glutamine + H2O <=> ADP + Orthophosphate + 2-(Formamido)-N1-(5'-phosphoribosyl)acetamidine + L-Glutamate (R04463, EC 6.3.5.3). Catalysed by phosphoribosylformylglycinamidine synthase: CAY62_02995.
(5) 2-(Formamido)-N1-(5'-phosphoribosyl)acetamidine => Aminoimidazole ribotide. ATP + 2-(Formamido)-N1-(5'-phosphoribosyl)acetamidine <=> ADP + Orthophosphate + Aminoimidazole ribotide (R04208, EC 6.3.3.1). Catalysed by phosphoribosylformylglycinamidine cyclo-ligase: CAY62_10810.
(6) Aminoimidazole ribotide => 5-Carboxyamino-1-(5-phospho-D-ribosyl)imidazole. ATP + Aminoimidazole ribotide + HCO3- <=> ADP + Orthophosphate + 5-Carboxyamino-1-(5-phospho-D-ribosyl)imidazole (R07404, EC 6.3.4.18). Catalysed by 5-(carboxyamino)imidazole ribonucleotide synthase: CAY62_14470.
(7) 5-Carboxyamino-1-(5-phospho-D-ribosyl)imidazole <=> 1-(5-Phospho-D-ribosyl)-5-amino-4-imidazolecarboxylate (R07405, EC 5.4.99.18). Catalysed by 5-(carboxyamino)imidazole ribonucleotide mutase: CAY62_14475.
(8) 1-(5-Phospho-D-ribosyl)-5-amino-4-imidazolecarboxylate <=> 1-(5'-Phosphoribosyl)-5-amino-4-(N-succinocarboxamide)-imidazole. ATP + 1-(5-Phospho-D-ribosyl)-5-amino-4-imidazolecarboxylate + L-Aspartate <=> ADP + Orthophosphate + 1-(5'-Phosphoribosyl)-5-amino-4-(N-succinocarboxamide)-imidazole (R04591, EC 6.3.2.6). Catalysed by phosphoribosylaminoimidazole-succinocarboxamide synthase: CAY62_04945.
(9) 1-(5'-Phosphoribosyl)-5-amino-4-(N-succinocarboxamide)-imidazole <=> 1-(5'-Phosphoribosyl)-5-amino-4-imidazolecarboxamide. 1-(5'-Phosphoribosyl)-5-amino-4-(N-succinocarboxamide)-imidazole <=> Fumarate + 1-(5'-Phosphoribosyl)-5-amino-4-imidazolecarboxamide (R04559, EC 4.3.2.2). Catalysed by adenylosuccinate lyase: CAY62_09160.
(10) 1-(5'-Phosphoribosyl)-5-amino-4-imidazolecarboxamide => 1-(5'-Phosphoribosyl)-5-formamido-4-imidazolecarboxamide. 10-Formyltetrahydrofolate + 1-(5'-Phosphoribosyl)-5-amino-4-imidazolecarboxamide <=> Tetrahydrofolate + 1-(5'-Phosphoribosyl)-5-formamido-4-imidazolecarboxamide (R04560, EC 2.1.2.3). Catalysed by phosphoribosylaminoimidazolecarboxamide formyltransferase / IMP cyclohydrolase: CAY62_00520.
(11) 1-(5'-Phosphoribosyl)-5-formamido-4-imidazolecarboxamide <=> IMP. IMP + H2O <=> 1-(5'-Phosphoribosyl)-5-formamido-4-imidazolecarboxamide (R01127, EC 3.5.4.10). Catalysed by phosphoribosylaminoimidazolecarboxamide formyltransferase / IMP cyclohydrolase: CAY62_00520.

Guanine ribonucleotide biosynthesis, IMP => GDP,GTP (module M00050, complete in this genome)
(1) IMP => Xanthosine 5'-phosphate. IMP + NAD+ + H2O <=> Xanthosine 5'-phosphate + NADH + H+ (R01130, EC 1.1.1.205). Catalysed by IMP dehydrogenase: CAY62_02940.
(2) Xanthosine 5'-phosphate => GMP. ATP + Xanthosine 5'-phosphate + Ammonia <=> AMP + Diphosphate + GMP (R01230, EC 6.3.5.2). Catalysed by GMP synthase (glutamine-hydrolysing): CAY62_02945. Alternatively: ATP + Xanthosine 5'-phosphate + L-Glutamine + H2O <=> AMP + Diphosphate + GMP + L-Glutamate (R01231, EC 6.3.5.2). Catalysed by GMP synthase (glutamine-hydrolysing): CAY62_02945.
(3) GMP <=> GDP. ATP + GMP <=> ADP + GDP (R00332, EC 2.7.4.8). Catalysed by guanylate kinase: CAY62_13540.
(4) GDP <=> GTP. ATP + GDP <=> ADP + GTP (R00330, EC 2.7.4.6). Catalysed by nucleoside-diphosphate kinase: CAY62_02880.

Adenine ribonucleotide biosynthesis, IMP => ADP,ATP (module M00049, complete in this genome)
(1) IMP => N6-(1,2-Dicarboxyethyl)-AMP. GTP + IMP + L-Aspartate <=> GDP + Orthophosphate + N6-(1,2-Dicarboxyethyl)-AMP (R01135, EC 6.3.4.4). Catalysed by adenylosuccinate synthase: CAY62_00905, CAY62_18825.
(2) N6-(1,2-Dicarboxyethyl)-AMP => AMP. N6-(1,2-Dicarboxyethyl)-AMP <=> Fumarate + AMP (R01083, EC 4.3.2.2). Catalysed by adenylosuccinate lyase: CAY62_09160.
(3) AMP <=> ADP. ATP + AMP <=> 2 ADP (R00127, EC 2.7.4.3). Catalysed by adenylate kinase: CAY62_04005.
(4) ADP <=> ATP. ATP + NDP <=> ADP + Nucleoside triphosphate (R00331, EC 2.7.4.6). Catalysed by nucleoside-diphosphate kinase: CAY62_02880.

Deoxyribonucleotide biosynthesis, ADP/GDP/CDP/UDP => dATP/dGTP/dCTP/dUTP (module M00053, complete in this genome)
(1) ADP => dADP. dADP + Thioredoxin disulfide + H2O <=> Thioredoxin + ADP (R02017, EC 1.17.4.1). Catalysed by ribonucleoside-diphosphate reductase alpha chain: CAY62_04885, CAY62_07725; ribonucleoside-diphosphate reductase beta chain: CAY62_04880.
(2) dADP <=> dATP. ATP + dADP <=> ADP + dATP (R01137, EC 2.7.4.6). Catalysed by nucleoside-diphosphate kinase: CAY62_02880.
(3) New starting compound: GDP => dGDP. dGDP + Thioredoxin disulfide + H2O <=> GDP + Thioredoxin (R02019, EC 1.17.4.1). Catalysed by ribonucleoside-diphosphate reductase alpha chain: CAY62_04885, CAY62_07725; ribonucleoside-diphosphate reductase beta chain: CAY62_04880.
(4) dGDP <=> dGTP. ATP + dGDP <=> ADP + dGTP (R01857, EC 2.7.4.6). Catalysed by nucleoside-diphosphate kinase: CAY62_02880.
(5) New starting compound: CDP => dCDP. dCDP + Thioredoxin disulfide + H2O <=> Thioredoxin + CDP (R02024, EC 1.17.4.1). Catalysed by ribonucleoside-diphosphate reductase alpha chain: CAY62_04885, CAY62_07725; ribonucleoside-diphosphate reductase beta chain: CAY62_04880.
(6) dCDP => dCTP. ATP + dCDP <=> ADP + dCTP (R02326, EC 2.7.4.6). Catalysed by nucleoside-diphosphate kinase: CAY62_02880.
(7) New starting compound: UDP => dUDP. dUDP + Thioredoxin disulfide + H2O <=> Thioredoxin + UDP (R02018, EC 1.17.4.1). Catalysed by ribonucleoside-diphosphate reductase alpha chain: CAY62_04885, CAY62_07725; ribonucleoside-diphosphate reductase beta chain: CAY62_04880.
(8) dUDP => dUTP. ATP + dUDP <=> ADP + dUTP (R02331, EC 2.7.4.6). Catalysed by nucleoside-diphosphate kinase: CAY62_02880.

Adenine ribonucleotide degradation, AMP => Urate (module M00958, partly present)
(1) AMP => IMP. Reaction R00181. No gene is listed for this step.
(2) IMP => Inosine. IMP + H2O <=> Inosine + Orthophosphate (R01126, EC 3.1.3.5). Catalysed by 5'-nucleotidase: CAY62_16275, CAY62_17770; 5'-nucleotidase / UDP-sugar diphosphatase: ushA (CAY62_10365).
(3) From the substrate of step 1: AMP => Adenosine. AMP + H2O <=> Adenosine + Orthophosphate (R00183, EC 3.1.3.5). Catalysed by 5'-nucleotidase: CAY62_16275, CAY62_17770; 5'-nucleotidase / UDP-sugar diphosphatase: ushA.
(4) Adenosine => Inosine. Adenosine + H2O <=> Inosine + Ammonia (R01560, EC 3.5.4.4). Catalysed by adenosine deaminase: CAY62_00065; purine-nucleoside/S-methyl-5'-thioadenosine phosphorylase / adenosine deaminase: CAY62_11360.
(5) Inosine <=> Hypoxanthine. Inosine + Orthophosphate <=> Hypoxanthine + alpha-D-Ribose 1-phosphate (R01863, EC 2.4.2.1). Catalysed by purine-nucleoside phosphorylase: CAY62_02210, CAY62_18870; purine-nucleoside/S-methyl-5'-thioadenosine phosphorylase / adenosine deaminase: CAY62_11360; purine/pyrimidine-nucleoside phosphorylase: CAY62_00530.
(6) Hypoxanthine => Xanthine. Reaction R01768 or R01769. No gene is listed for this step.
(7) Xanthine => Urate. Reaction R02103 or R02107. No gene is listed for this step.

Guanine ribonucleotide degradation, GMP => Urate (module M00959, partly present)
(1) GMP => Guanosine. GMP + H2O <=> Guanosine + Orthophosphate (R01227, EC 3.1.3.5). Catalysed by 5'-nucleotidase: CAY62_16275, CAY62_17770; 5'-nucleotidase / UDP-sugar diphosphatase: ushA.
(2) Guanosine <=> Guanine. Guanosine + Orthophosphate <=> Guanine + alpha-D-Ribose 1-phosphate (R02147, EC 2.4.2.1). Catalysed by purine-nucleoside phosphorylase: CAY62_02210, CAY62_18870; purine-nucleoside/S-methyl-5'-thioadenosine phosphorylase / adenosine deaminase: CAY62_11360; purine/pyrimidine-nucleoside phosphorylase: CAY62_00530.
(3) Guanine => Xanthine. Reaction R01676. No gene is listed for this step.
(4) Xanthine => Urate. Reaction R02103 or R02107. No gene is listed for this step.

Further reactions
* D-Ribose 5-phosphate => 5-Phospho-alpha-D-ribose 1-diphosphate. ATP + D-Ribose 5-phosphate <=> AMP + 5-Phospho-alpha-D-ribose 1-diphosphate (R01049, EC 2.7.6.1). Catalysed by ribose-phosphate pyrophosphokinase: CAY62_10430.
* 1-(5'-Phosphoribosyl)-5-amino-4-imidazolecarboxamide <=> 5-Amino-4-imidazolecarboxyamide. 1-(5'-Phosphoribosyl)-5-amino-4-imidazolecarboxamide + Diphosphate <=> 5-Amino-4-imidazolecarboxyamide + 5-Phospho-alpha-D-ribose 1-diphosphate (R04378, EC 2.4.2.7). Catalysed by adenine phosphoribosyltransferase: CAY62_03970.
* AMP => Adenine. AMP + H2O <=> Adenine + D-Ribose 5-phosphate (R00182, EC 3.2.2.4). Catalysed by pyrimidine/purine-5'-nucleotide nucleosidase: CAY62_11200.
* Adenine => Hypoxanthine. Adenine + H2O <=> Hypoxanthine + Ammonia (R01244, EC 3.5.4.2). Catalysed by adenine deaminase: CAY62_15390.
* Hypoxanthine => IMP. IMP + Diphosphate <=> Hypoxanthine + 5-Phospho-alpha-D-ribose 1-diphosphate (R01132, EC 2.4.2.8). Catalysed by hypoxanthine phosphoribosyltransferase: CAY62_12110.
* Adenine <=> Deoxyadenosine. Deoxyadenosine + Orthophosphate <=> Adenine + 2-Deoxy-D-ribose 1-phosphate (R02557, EC 2.4.2.1). Catalysed by purine-nucleoside phosphorylase: CAY62_02210, CAY62_18870.
* dAMP <=> dADP. ATP + dAMP <=> ADP + dADP (R01547, EC 2.7.4.3). Catalysed by adenylate kinase: CAY62_04005.
* dAMP <=> Deoxyadenosine. dAMP + H2O <=> Deoxyadenosine + Orthophosphate (R02088, EC 3.1.3.5, 3.1.3.89). Catalysed by 5'-nucleotidase: CAY62_16275, CAY62_17770; 5'-deoxynucleotidase: CAY62_09620; 5'-nucleotidase / UDP-sugar diphosphatase: ushA.
* Deoxyadenosine => Deoxyinosine. Deoxyadenosine + H2O <=> Deoxyinosine + Ammonia (R02556, EC 3.5.4.4). Catalysed by adenosine deaminase: CAY62_00065.
* Deoxyinosine <=> Hypoxanthine. Deoxyinosine + Orthophosphate <=> Hypoxanthine + 2-Deoxy-D-ribose 1-phosphate (R02748, EC 2.4.2.1). Catalysed by purine-nucleoside phosphorylase: CAY62_02210, CAY62_18870.
* AMP <=> Adenine. AMP + Diphosphate <=> Adenine + 5-Phospho-alpha-D-ribose 1-diphosphate (R00190, EC 2.4.2.7). Catalysed by adenine phosphoribosyltransferase: CAY62_03970.
* Inosine <=> IMP. ATP + Inosine <=> ADP + IMP (R01131, EC 2.7.1.73). Catalysed by inosine kinase: CAY62_04020, CAY62_06125.
* Adenosine <=> Adenine. Adenosine + Orthophosphate <=> Adenine + alpha-D-Ribose 1-phosphate (R01561, EC 2.4.2.1). Catalysed by purine-nucleoside phosphorylase: CAY62_02210, CAY62_18870; purine-nucleoside/S-methyl-5'-thioadenosine phosphorylase / adenosine deaminase: CAY62_11360; purine/pyrimidine-nucleoside phosphorylase: CAY62_00530.
* Xanthine => Xanthosine 5'-phosphate. Xanthosine 5'-phosphate + Diphosphate <=> Xanthine + 5-Phospho-alpha-D-ribose 1-diphosphate (R02142, EC 2.4.2.22, 2.4.2.8). Catalysed by hypoxanthine phosphoribosyltransferase: CAY62_12110; xanthine phosphoribosyltransferase: CAY62_03210.
* Xanthosine 5'-phosphate => Xanthosine. Xanthosine 5'-phosphate + H2O <=> Xanthosine + Orthophosphate (R02719, EC 3.1.3.5). Catalysed by 5'-nucleotidase: CAY62_16275, CAY62_17770; 5'-nucleotidase / UDP-sugar diphosphatase: ushA.
* Xanthosine <=> Xanthine. Xanthosine + Orthophosphate <=> Xanthine + alpha-D-Ribose 1-phosphate (R02297, EC 2.4.2.1). Catalysed by purine-nucleoside phosphorylase: CAY62_02210, CAY62_18870; purine/pyrimidine-nucleoside phosphorylase: CAY62_00530.
* Urea => HCO3- + Ammonia. Urea + 2 H2O <=> HCO3- + 2 Ammonia (R13420, EC 3.5.1.5). Catalysed by urease subunit alpha: CAY62_17985; urease subunit beta: CAY62_17980; urease subunit gamma: CAY62_17975.
* Carbamoyl phosphate => HCO3- + Ammonia. ATP + Ammonia + HCO3- <=> ADP + Carbamoyl phosphate + H2O (R00150, EC 2.7.2.2). Catalysed by carbamate kinase: CAY62_01510, CAY62_16740.
* ADP => P1,P4-Bis(5'-adenosyl)tetraphosphate. ADP + ATP <=> Orthophosphate + P1,P4-Bis(5'-adenosyl)tetraphosphate (R00126, EC 2.7.7.53). Catalysed by sulfate adenylyltransferase (ADP) / ATP adenylyltransferase: CAY62_08270, CAY62_18055.
* P1,P4-Bis(5'-adenosyl)tetraphosphate => ADP. P1,P4-Bis(5'-adenosyl)tetraphosphate + H2O <=> 2 ADP (R00125, EC 3.6.1.41). Catalysed by bis(5'-nucleosyl)-tetraphosphatase (symmetrical): CAY62_01225.
* ATP => AMP. ATP + H2O <=> AMP + Diphosphate (R00087, EC 3.6.1.9). Catalysed by nucleoside triphosphate diphosphatase: CAY62_11645.
* ATP => 3',5'-Cyclic AMP. ATP <=> 3',5'-Cyclic AMP + Diphosphate (R00089, EC 4.6.1.1). Catalysed by adenylate cyclase, class 1: CAY62_14765.
* 3',5'-Cyclic AMP => AMP. 3',5'-Cyclic AMP + H2O <=> AMP (R00191, EC 3.1.4.53). Catalysed by 3',5'-cyclic-AMP phosphodiesterase: CAY62_01455.
* ATP => dATP. ATP + Formate <=> dATP + CO2 + H2O (R11634, EC 1.1.98.6). Catalysed by ribonucleoside-triphosphate reductase (formate): CAY62_17235.
* GMP => IMP. IMP + Ammonia + NADP+ <=> GMP + NADPH + H+ (R01134, EC 1.7.1.7). Catalysed by GMP reductase: CAY62_19350.
* GMP <=> Guanosine. ATP + Guanosine <=> ADP + GMP (R01228, EC 2.7.1.73). Catalysed by inosine kinase: CAY62_04020, CAY62_06125.
* Guanine => GMP. GMP + Diphosphate <=> Guanine + 5-Phospho-alpha-D-ribose 1-diphosphate (R01229, EC 2.4.2.22, 2.4.2.8). Catalysed by hypoxanthine phosphoribosyltransferase: CAY62_12110; xanthine phosphoribosyltransferase: CAY62_03210.
* dGTP => dGMP. dGTP + H2O <=> dGMP + Diphosphate (R01855, EC 3.6.1.-). Catalysed by XTP/dITP diphosphohydrolase: CAY62_11920.
* dGMP <=> Deoxyguanosine. dGMP + H2O <=> Deoxyguanosine + Orthophosphate (R01968, EC 3.1.3.5, 3.1.3.89). Catalysed by 5'-nucleotidase: CAY62_16275, CAY62_17770; 5'-deoxynucleotidase: CAY62_09620; 5'-nucleotidase / UDP-sugar diphosphatase: ushA.
* dGMP <=> dGDP. ATP + dGMP <=> ADP + dGDP (R02090, EC 2.7.4.8). Catalysed by guanylate kinase: CAY62_13540.
* N6-Succino-2-amino-2'-deoxyadenylate => dZMP. N6-Succino-2-amino-2'-deoxyadenylate <=> dZMP + Fumarate (R12851, EC 4.3.2.2). Catalysed by adenylosuccinate lyase: CAY62_09160.
* dZMP => dZDP. dZMP + ATP <=> dZDP + ADP (R12852, EC 2.7.4.8). Catalysed by guanylate kinase: CAY62_13540.
* dZDP => dZTP. dZDP + ATP <=> dZTP + ADP (R12853, EC 2.7.4.6). Catalysed by nucleoside-diphosphate kinase: CAY62_02880.
* Deoxyguanosine <=> Guanine. Deoxyguanosine + Orthophosphate <=> Guanine + 2-Deoxy-D-ribose 1-phosphate (R01969, EC 2.4.2.1). Catalysed by purine-nucleoside phosphorylase: CAY62_02210, CAY62_18870.
* dGTP => Deoxyguanosine. dGTP + H2O <=> Deoxyguanosine + Triphosphate (R01856, EC 3.1.5.1). Catalysed by dGTPase: CAY62_09625.
* GTP => GMP. GTP + H2O <=> GMP + Diphosphate (R00426, EC 3.6.1.9). Catalysed by nucleoside triphosphate diphosphatase: CAY62_11645.
* GTP => Guanosine 3'-diphosphate 5'-triphosphate. ATP + GTP <=> AMP + Guanosine 3'-diphosphate 5'-triphosphate (R00429, EC 2.7.6.5). Catalysed by GTP pyrophosphokinase: CAY62_11650; GTP diphosphokinase / guanosine-3',5'-bis(diphosphate) 3'-diphosphatase: CAY62_13550, CAY62_16215.
* Guanosine 3'-diphosphate 5'-triphosphate <=> Guanosine 3',5'-bis(diphosphate). Guanosine 3'-diphosphate 5'-triphosphate + H2O <=> Guanosine 3',5'-bis(diphosphate) + Orthophosphate (R03409, EC 3.6.1.11, 3.6.1.40). Catalysed by exopolyphosphatase / guanosine-5'-triphosphate,3'-diphosphate pyrophosphatase: CAY62_02695, CAY62_14650.
* Guanosine 3',5'-bis(diphosphate) <=> GDP. Guanosine 3',5'-bis(diphosphate) + H2O <=> GDP + Diphosphate (R00336, EC 3.1.7.2). Catalysed by GTP diphosphokinase / guanosine-3',5'-bis(diphosphate) 3'-diphosphatase: CAY62_13550, CAY62_16215.
* GTP => 3',5'-Cyclic GMP. GTP <=> 3',5'-Cyclic GMP + Diphosphate (R00434, EC 4.6.1.1). Catalysed by adenylate cyclase, class 1: CAY62_14765.
* GTP => dGTP. GTP + Formate <=> dGTP + CO2 + H2O (R11633, EC 1.1.98.6). Catalysed by ribonucleoside-triphosphate reductase (formate): CAY62_17235.
* ITP => IDP. ITP + H2O <=> IDP + Orthophosphate (R00719, EC 3.6.1.73). Catalysed by inosine/xanthosine triphosphatase: CAY62_02250.
* IDP <=> ITP. ATP + IDP <=> ADP + ITP (R00722, EC 2.7.4.6). Catalysed by nucleoside-diphosphate kinase: CAY62_02880.
* ITP => IMP. ITP + H2O <=> IMP + Diphosphate (R00720, EC 3.6.1.66). Catalysed by XTP/dITP diphosphohydrolase: CAY62_11920; nucleoside triphosphate diphosphatase: CAY62_11645.
* ADP-ribose => D-Ribose 5-phosphate. ADP-ribose + H2O <=> AMP + D-Ribose 5-phosphate (R01054, EC 3.6.1.13, 3.6.1.-). Catalysed by ADP-ribose diphosphatase: CAY62_01445, CAY62_15915; ADP compounds hydrolase: CAY62_00200.
* alpha-D-Ribose 1-phosphate <=> D-Ribose 5-phosphate (R01057, EC 5.4.2.2, 5.4.2.7). Catalysed by phosphoglucomutase: CAY62_04105; phosphopentomutase: CAY62_02205.
* XTP => Xanthosine 5'-phosphate. XTP + H2O <=> Xanthosine 5'-phosphate + Diphosphate (R02720, EC 3.6.1.66). Catalysed by XTP/dITP diphosphohydrolase: CAY62_11920.
* dIDP <=> dITP. ATP + dIDP <=> ADP + dITP (R03530, EC 2.7.4.6). Catalysed by nucleoside-diphosphate kinase: CAY62_02880.
* dITP => 2'-Deoxyinosine 5'-phosphate. dITP + H2O <=> 2'-Deoxyinosine 5'-phosphate + Diphosphate (R03531, EC 3.6.1.66). Catalysed by XTP/dITP diphosphohydrolase: CAY62_11920.
* 2',3'-Cyclic AMP => 3'-AMP. 2',3'-Cyclic AMP + H2O <=> 3'-AMP (R03537, EC 3.1.4.16). Catalysed by 2',3'-cyclic-nucleotide 2'-phosphodiesterase / 3'-nucleotidase: CAY62_01055.
* 3'-AMP => Adenosine. 3'-AMP + H2O <=> Adenosine + Orthophosphate (R01562, EC 3.1.3.6). Catalysed by 2',3'-cyclic-nucleotide 2'-phosphodiesterase / 3'-nucleotidase: CAY62_01055.
* 2',3'-Cyclic GMP => Guanosine 3'-phosphate. 2',3'-Cyclic GMP + H2O <=> Guanosine 3'-phosphate (R05135, EC 3.1.4.16). Catalysed by 2',3'-cyclic-nucleotide 2'-phosphodiesterase / 3'-nucleotidase: CAY62_01055.
* Guanosine 3'-phosphate => Guanosine. Guanosine 3'-phosphate + H2O <=> Guanosine + Orthophosphate (R02148, EC 3.1.3.6). Catalysed by 2',3'-cyclic-nucleotide 2'-phosphodiesterase / 3'-nucleotidase: CAY62_01055.
* Sulfate => Adenylyl sulfate. ATP + Sulfate <=> Diphosphate + Adenylyl sulfate (R00529, EC 2.7.7.4). Catalysed by sulfate adenylyltransferase subunit 1: CAY62_01070; sulfate adenylyltransferase subunit 2: CAY62_01065.
* Adenylyl sulfate => 3'-Phosphoadenylyl sulfate. ATP + Adenylyl sulfate <=> ADP + 3'-Phosphoadenylyl sulfate (R00509, EC 2.7.1.25). Catalysed by adenylylsulfate kinase: CAY62_01080.
* Adenylyl sulfate => P1,P4-Bis(5'-adenosyl)tetraphosphate. Adenylyl sulfate + ATP <=> Sulfate + P1,P4-Bis(5'-adenosyl)tetraphosphate (R01618, EC 2.7.7.53). Catalysed by sulfate adenylyltransferase (ADP) / ATP adenylyltransferase: CAY62_08270, CAY62_18055.

Compounds on the reference map, across all species
ATP; ADP; CO2; Ammonia; AMP; GDP; Glycine; DNA; GTP; RNA; Glyoxylate; 3'-Phosphoadenylyl sulfate; Adenosine 3',5'-bisphosphate; Sulfate; L-Glutamine; ITP; Urea; IDP; D-Ribose 5-phosphate; 5-Phospho-alpha-D-ribose 1-diphosphate; IMP; dATP; GMP; Adenine; Carbamoyl phosphate; dADP; Oxalate; Adenosine; Adenylyl sulfate; Guanine; Hypoxanthine; dGTP; HCO3-; Inosine; ADP-ribose; Deoxyguanosine; dAMP; dGDP; dGMP; Urate; Xanthine; Guanosine; Allantoate; Deoxyadenosine; 3',5'-Cyclic AMP; (S)-Ureidoglycolate; alpha-D-Ribose 1-phosphate; Xanthosine 5'-phosphate; XTP; Oxalureate; 3',5'-Cyclic GMP; Guanosine 3',5'-bis(diphosphate); P1,P4-Bis(5'-adenosyl)tetraphosphate; P1,P4-Bis(5'-guanosyl) tetraphosphate; dIDP; dITP; 3'-AMP; Oxamate; Xanthosine; (S)-Ureidoglycine; (R)(-)-Allantoin; (S)-Allantoin; 2',3'-Cyclic AMP; N-Formiminoglycine; 5-Phosphoribosylamine; Aminoimidazole ribotide; Adenosine tetraphosphate; Inosine 5'-tetraphosphate; N6-(1,2-Dicarboxyethyl)-AMP; 5'-Phosphoribosylglycinamide; 5-Amino-4-imidazolecarboxyamide; 5'-Phosphoribosyl-N-formylglycinamide; P1,P4-Bis(5'-xanthosyl) tetraphosphate; Guanosine 3'-diphosphate 5'-triphosphate; 2-(Formamido)-N1-(5'-phosphoribosyl)acetamidine; 1-(5'-Phosphoribosyl)-5-amino-4-imidazolecarboxamide; 1-(5'-Phosphoribosyl)-5-formamido-4-imidazolecarboxamide; 1-(5-Phospho-D-ribosyl)-5-amino-4-imidazolecarboxylate; 1-(5'-Phosphoribosyl)-5-amino-4-(N-succinocarboxamide)-imidazole; 5-Aminoimidazole; Deoxyinosine; Urate-3-ribonucleoside; 5-Ureido-4-imidazole carboxylate; 5-Amino-4-imidazole carboxylate; Acetyl adenylate; Guanosine 3'-phosphate; 2',3'-Cyclic GMP; Imidazolone; 2'-Deoxyinosine 5'-phosphate; P1,P3-Bis(5'-adenosyl) triphosphate; 5'-Benzoylphosphoadenosine; 5'-Butyrylphosphoinosine; 5-Hydroxyisourate; 5-Hydroxy-2-oxo-4-ureido-2,5-dihydro-1H-imidazole-5-carboxylate; 5-Carboxyamino-1-(5-phospho-D-ribosyl)imidazole; N6-Succino-2-amino-2'-deoxyadenylate; dZMP; dZDP; dZTP; 8-Hydroxyadenine; 2,8-Dihydroxyadenine

Modules complete in this genome
* De novo purine biosynthesis, PRPP + glutamine => IMP (M00048)
* Adenine ribonucleotide biosynthesis, IMP => ADP,ATP (M00049)
* Guanine ribonucleotide biosynthesis, IMP => GDP,GTP (M00050)
* Deoxyribonucleotide biosynthesis, ADP/GDP/CDP/UDP => dATP/dGTP/dCTP/dUTP (M00053)
* PRPP biosynthesis, ribose-5P => PRPP (M00005)

Related pathways
* Pentose phosphate pathway; Arginine biosynthesis; Alanine, aspartate and glutamate metabolism; Glycine, serine and threonine metabolism; Histidine metabolism; Glyoxylate and dicarboxylate metabolism; Thiamine metabolism; Riboflavin metabolism; Folate biosynthesis
